ADP-L-glycero-beta-D-manno-heptose biosynthesis in Pseudomonas taiwanensis

Class: Nucleotide-sugar biosynthesis. Proteins placed by automatic annotation (unreviewed entries).

Sub-pathway: ADP-L-glycero-beta-D-manno-heptose from D-glycero-beta-D-manno-heptose 7-phosphate
Step 1 of 4: D-glycero-beta-D-manno-heptose-7-phosphate kinase (EC 2.7.1.167); D-glycero-beta-D-manno-heptose 1-phosphate adenylyltransferase (EC 2.7.7.70). Genes: hldE (ICN73_09065, A0A7L9GKJ0)
  D-glycero-beta-D-manno-heptose 7-phosphate + ATP = D-glycero-beta-D-manno-heptose 1,7-bisphosphate + ADP + H(+) [RHEA:27473]
  D-glycero-beta-D-manno-heptose 1-phosphate + ATP + H(+) = ADP-D-glycero-beta-D-manno-heptose + diphosphate [RHEA:27465]
